EMBL GEMs endosymbiont TC1 of Trimyema compressum: Nucleotide Metabolism
Organism: endosymbiont TC1 of Trimyema compressum
3 reactions and 2 genes.
The model file names no subsystems; reactions are grouped by the subsystem or pathway that their identifiers have in BiGG, VMH, KEGG or MetaCyc, so a group may be only a fragment of its pathway.

1. Adenylate kinase (Inorganic triphosphate), EC 2.7.4.3
   AMP + Inorganic triphosphate <-> ADP + Diphosphate  (cytosol)
   Genes: WP_088369582.1

2. CMP deaminase, EC 3.5.4.12
   CMP + H+ + H2O -> Ammonium + UMP  (cytosol)

3. CTP synthase  NH3, EC 6.3.4.2
   ATP + Ammonium + UTP -> ADP + CTP + 2 H+ + Phosphate  (cytosol)
   Genes: WP_088369053.1

Genes: WP_088369582.1, WP_088369053.1